[NiFe] hydrogenase maturation in Desulfomonile tiedjei DSM 6799

Class: Protein modification. Proteins placed by automatic annotation (unreviewed entries).

Member. Genes: Desti_4110 (I4CB07)
  C-terminal L-cysteinyl-[HypE protein] + carbamoyl phosphate + ATP + H2O = C-terminal S-carboxamide-L-cysteinyl-[HypE protein] + AMP + phosphate + diphosphate + H(+) [RHEA:55636]
